MapMan bin: RNA processing > RNA modification > thiolation > CTU1-URM1 pathway > adenylyltransferase (CNX5)
Species: Panicum hallii
Database: MapMan bin assignment (PLAZA 5.0)
Identifier: 16.5.5.1.3
Parent bin: RNA processing > RNA modification > thiolation > CTU1-URM1 pathway

Genes assigned to this bin (2):
- Pahal.4G311200
- Pahal.7G242700
